One carbon pool by folate - Streptomyces bungoensis E-12
KEGG pathway sbun00670
Organism: Streptomyces bungoensis E-12
The steps and any description are KEGG's general ones. This genome's genes are matched to them by orthology.
Only part of this genome's gene assignments is listed here.
Class: Metabolism > Metabolism of cofactors and vitamins

Reactions:
- L-Methionine => S-Adenosyl-L-methionine. Orthophosphate + Diphosphate + S-Adenosyl-L-methionine <=> ATP + L-Methionine + H2O (R00177, EC 2.5.1.6). Catalysed by S-adenosylmethionine synthetase: metK (ACETH9_12510).
- Tetrahydrofolate <=> 5,10-Methylenetetrahydrofolate. [Protein]-S8-aminomethyldihydrolipoyllysine + Tetrahydrofolate <=> Dihydrolipoylprotein + 5,10-Methylenetetrahydrofolate + Ammonia (R04125, EC 2.1.2.10). Catalysed by glycine cleavage system T protein (aminomethyltransferase): gcvT (ACETH9_50450).
- 5,10-Methenyltetrahydrofolate => Folinic acid. Folinic acid <=> 5,10-Methenyltetrahydrofolate + H2O (R02300, EC 2.1.2.10). Catalysed by glycine cleavage system T protein (aminomethyltransferase): gcvT.
- 10-Formyltetrahydrofolate => Tetrahydrofolate. 10-Formyltetrahydrofolate + H2O <=> Formate + Tetrahydrofolate (R00944, EC 3.5.1.10). Catalysed by formyltetrahydrofolate deformylase: purU (ACETH9_31020).
- L-Homocysteine => L-Methionine. S-Methyl-L-methionine + L-Homocysteine <=> 2 L-Methionine (R11063, EC 2.1.1.10). Catalysed by homocysteine S-methyltransferase: mmuM (ACETH9_57370).

Other genes on the map:
- lpdA (ACETH9_19800): dihydrolipoyl dehydrogenase [K00382; EC 1.8.1.4]
